Organism: Capsicum annuum
Source: MapMan bin assignment (PLAZA 5.0)

Genes assigned to this bin (1):
- CAN.G899.12

MapMan bin: RNA processing > RNA surveillance > mRNA deadenylation-dependent decay > mRNA deadenylation > CCR4-NOT complex > scaffold component NOT1
Identifier: 16.4.2.1.2.3
Parent bin: RNA processing > RNA surveillance > mRNA deadenylation-dependent decay > mRNA deadenylation > CCR4-NOT complex
